EMBL GEMs Sulfitobacter geojensis MM 124: Cysteine Metabolism
Organism: Sulfitobacter geojensis MM 124
10 reactions and 17 genes.
The model file names no subsystems; reactions are grouped by the subsystem or pathway that their identifiers have in BiGG, VMH, KEGG or MetaCyc, so a group may be only a fragment of its pathway.

1. Alanyl aminopeptidase (cys-gly) (AMPTASECG), EC 3.4.13.18
   Cys-Gly + H2O → L-Cysteine + Glycine  (cytosol)
   Genes: Z947_RS0104765 [WP_025043175_1] or Z947_RS0114030 [WP_025044922_1] or pepN [WP_025045130_1]

2. Sulfate adenyltransferase (SADT2), EC 2.7.7.4
   ATP + GTP + H2O + Sulfate → Adenosine 5'-phosphosulfate + GDP + Phosphate + Diphosphate  (cytosol)
   Genes: tuf [WP_025043539_1]

3. Adenylyl-sulfate kinase (ADSK), EC 2.7.1.25
   Adenosine 5'-phosphosulfate + ATP → ADP + H+ + 3'-Phosphoadenylyl sulfate  (cytosol)
   Genes: Z947_RS0102160 [WP_025042667_1]

4. Phosphoadenylyl-sulfate reductase (thioredoxin) (PAPSR), EC 1.8.4.8
   3'-Phosphoadenylyl sulfate + Reduced thioredoxin → 2 H+ + Adenosine 3',5'-bisphosphate + Sulfite + Oxidized thioredoxin  (cytosol)
   Genes: trxA [WP_025042912_1] or Z947_RS0104985 [WP_025043218_1] or Z947_RS0111865 [WP_025044522_1]

5. 3',5'-bisphosphate nucleotidase (BPNT), EC 3.1.3.7
   H2O + Adenosine 3',5'-bisphosphate → AMP + Phosphate  (cytosol)
   Genes: cysQ [WP_025043002_1] or Z947_RS0104885 [WP_025043199_1] or surE [WP_025045043_1]

6. Sulfite reductase  NADPH2 (SULR), EC 1.8.1.2
   5 H+ + 3 NADPH + Sulfite → 3 H2O + Hydrogen sulfide + 3 NADP+  (cytosol)

7. Cysteine synthase (CYSS), EC 2.5.1.65
   O-Acetyl-L-serine + Hydrogen sulfide → Acetate + L-Cysteine + H+  (cytosol)
   Genes: Z947_RS0110630 [WP_025044290_1] or Z947_RS0113695 [WP_025044858_1]

8. Phosphoadenylyl-sulfate reductase (glutaredoxin) (PAPSR2), EC 1.8.4.8
   Glutaredoxin (reduced) + 3'-Phosphoadenylyl sulfate → Glutaredoxin (oxidized) + 2 H+ + Adenosine 3',5'-bisphosphate + Sulfite  (cytosol)
   Genes: grxC [WP_025042981_1] or grxD [WP_025044509_1]

9. Serine O-acetyltransferase (SERAT), EC 2.3.1.30
   Acetyl-CoA + L-Serine ⇌ O-Acetyl-L-serine + CoA  (cytosol)
   Genes: cysE [WP_025044475_1]

10. O-acetyl-L-serine sulfhydrylase (SLCYSS), EC 2.5.1.47
   O-Acetyl-L-serine + Thiosulfate → Acetate + S-Sulfo-L-cysteine  (cytosol)
   Genes: Z947_RS0102440 [WP_025042723_1]